Organism: Avicennia marina
Source: MapMan bin assignment (PLAZA 5.0)

Genes assigned to this bin (1):
- MSTRG.20123

MapMan bin: Photosynthesis > photophosphorylation > cytochrome b6/f complex > component PetM/VII
Identifier: 1.1.2.7
Parent bin: Photosynthesis > photophosphorylation > cytochrome b6/f complex
